7,8-dihydroneopterin triphosphate biosynthesis in Pseudoteredinibacter isoporae

Class: Cofactor biosynthesis. Proteins placed by automatic annotation (unreviewed entries).

Sub-pathway: 7,8-dihydroneopterin triphosphate from GTP
Step 1 of 1: GTP cyclohydrolase I (EC 3.5.4.16). Genes: folE2 (HNR48_002523, A0A7X0JU06), folE (HNR48_000193, A0A7X0MUD8)
  GTP + H2O = 7,8-dihydroneopterin 3'-triphosphate + formate + H(+) [RHEA:17473]
